Organism: Zea mays CML322
Source: MaizeGDB_E2P2_CML322 E2P2 pathway table (computationally predicted pathway/genome database)

Reactions in order:
1. UDP-α-D-glucose + a 1,4-β-D-glucan => a 1,4-β-D-glucan + UDP (EC 2.4.1.168)
   no enzyme is linked to this step in the database
2. a 1,4-β-D-glucan + UDP-α-D-xylose => a GXGG xylogulcan + UDP (EC 2.4.2.39)
   enzyme: xyloglucan 6-xylosyltransferase, encoded by Zm00025ab014940, Zm00025ab015380, Zm00025ab060570, Zm00025ab098130, Zm00025ab126960, Zm00025ab157620, Zm00025ab177080, Zm00025ab196470, Zm00025ab201030, Zm00025ab205190, Zm00025ab205210, Zm00025ab205220, Zm00025ab222040, Zm00025ab252530, Zm00025ab279040, Zm00025ab279050, Zm00025ab279070, Zm00025ab303790, Zm00025ab325490, Zm00025ab360250, Zm00025ab369460, Zm00025ab369470, Zm00025ab384130, Zm00025ab411380, Zm00025ab411390, Zm00025ab411450, Zm00025ab411870, Zm00025ab422250, Zm00025ab422260, Zm00025ab422390, Zm00025ab422400, Zm00025ab428930, Zm00025ab443540, Zm00025ab443550, Zm00025ab445230
3. a GXGG xylogulcan + 2 UDP-α-D-xylose => an XXXG xylogulcan + 2 UDP + 2 H+ (EC 2.4.2.39)
   no enzyme is linked to this step in the database
4. UDP-α-D-galactose + an XXXG xylogulcan => an XXLG xylogulcan + UDP
   no enzyme is linked to this step in the database
5. UDP-α-D-galactose + an XXLG xylogulcan => an XLLG xylogulcan + UDP
   no enzyme is linked to this step in the database
6. GDP-β-L-fucose + an XLLG xylogulcan => an XLFG xylogulcan + GDP + H+ (EC 2.4.1)
   no enzyme is linked to this step in the database

Genes (35): Zm00025ab014940, Zm00025ab015380, Zm00025ab060570, Zm00025ab098130, Zm00025ab126960, Zm00025ab157620, Zm00025ab177080, Zm00025ab196470, Zm00025ab201030, Zm00025ab205190, Zm00025ab205210, Zm00025ab205220, Zm00025ab222040, Zm00025ab252530, Zm00025ab279040, Zm00025ab279050, Zm00025ab279070, Zm00025ab303790, Zm00025ab325490, Zm00025ab360250, Zm00025ab369460, Zm00025ab369470, Zm00025ab384130, Zm00025ab411380, Zm00025ab411390, Zm00025ab411450, Zm00025ab411870, Zm00025ab422250, Zm00025ab422260, Zm00025ab422390, Zm00025ab422400, Zm00025ab428930, Zm00025ab443540, Zm00025ab443550, Zm00025ab445230

The pathway described above is: xyloglucan biosynthesis

Identifier: PWY-5936
Pathway class: Polysaccharide Biosynthesis
Evidence in the reference record: experimental
References: PMID 17011813, 12837954, 12032363

Summary (from the reference record of this pathway):
General Background Xyloglucan is the major component of the hemicellulose in cell walls of dicotyledon type I and non-graminaceous monocotyledons plants. It also exists in some seeds of trees growing in the tropical zone. Xyloglucan interacts with cellulose microfibrils via hydrogen bonds to form a structural network that is assumed to play a key role in cell wall integrity. Cross-linking between the xyloglucan chains is a major factor in the stability of the resulting three-dimensional matrix. Xyloglucan has a backbone of β-1,4-linked glucose residues, most of which are substituted in C-6 by α-D-xylosyl residues [PMID 8252539]. Some of the xylosyl residues are further substituted by (1,2)-β-D-galactosyl residues, and some of the galactosyl residues are capped by (1,2)-α-L-fucose [PMID 12837954, 17011813]. A common terminology uses G for basic non-substituted glucosyl units within a xylosylglycan, X for glucose residues substituted by α-D-xylose, L for glucose residues substituted by α-D-xylose and β-D-galactose, and F for glucose residues substituted by α-D-xylose, β-D-galactose and α-L-fucose. Fucosyl residues are typically absent from seed xyloglucans but present on the xyloglucans in the vegatative portions of the same plant. Most xylosylglucans consist of repeating heptasaccharide XXXG units. The average molecular weight of xyloglucan is more than 50 000. About This Pathway The biosynthesis of xyloglucan is still not well understood. It is well established that xyloglucan is assembled within Golgi stacks and transported in Golgi-derived vesicles to the cell wall. The glucan synthase that is involved in xyloglucan synthesis is likely encoded by AT3G28180 gene, characterized from Nasturtium and Arabidopsis [PMID 17488821]. Three xyloglucan 6-xylosyltransferase enzymes that catalyze the transfer of xylose from UDP-α-D-xylose onto β(1,4)-linked glucan chains have been reported from Arabidopsis thaliana [PMID 12032363, 16982611, 18557833]. Two of the enzymes (AT3G62720 and AT4G02500) were shown to preferentially add one xylose to unsubstituted glucans at the second position from the non-reducing end. When using cellohexaose (GGGGGG), the preferred substrate, the enzymes produced mostly GGXGGG, with GGXXGG also formed after long incubations with a high substrate ratio [PMID 16982611]. While the activity of the third enzyme, AT1G74380, has not been well characterized, it has been shown that a mutant lacking it shows a reduced xyloglucan content [PMID 18557833]. A xyloglucan galactosyltransferase (AT2G20370) that attaches an α-L-D-galactose residue specifically to the third xylose residue within the XXXG core structure has been reported from Arabidopsis [PMID 12837954]. Other galactosyltransferases may be necessary for galactosylation of other opsitions [PMID 15020758]. Finally, the Arabidopsis xyloglucan α-1,2-fucosyltransferase (AT2G03220) that attaches an α-L-fucose residue to the third xylose residue within the XXXG core structure has been identified and characterized [PMID 11854459].
